# Biosynthesis of various antibiotics - Ammonicoccus fulvus
KEGG pathway afuv00998
Organism: Ammonicoccus fulvus (Prokaryotes > Bacteria > Actinomycetota > Ammonicoccus)
Genes are placed on KEGG's reference pathway by orthology. The organism may not use every step.
Class: Metabolism > Biosynthesis of other secondary metabolites

Reactions:
* Anthraniloyl-CoA => 2-Methylquinolin-4-ol. Anthraniloyl-CoA + 2 Malonyl-CoA <=> 2-Methylquinolin-4-ol + 3 CO2 + 3 CoA (R12049, EC 2.3.1.-). Catalysed by acyl carrier protein: AADG42_13070.

Other genes on the map:
* AADG42_18180
